Cell wall organisation > pectin > homogalacturonan > biosynthesis
Phyllostachys edulis, MapMan bin assignment (PLAZA 5.0)

Identifier: 21.3.1.1
Parent bin: Cell wall organisation > pectin > homogalacturonan
Child terms with annotated genes: Cell wall organisation > pectin > homogalacturonan > biosynthesis > GAUT1:GAUT7 galacturonosyltransferase heterodimer (11); Cell wall organisation > pectin > homogalacturonan > biosynthesis > methyltransferase (QUA) (2); Cell wall organisation > pectin > homogalacturonan > biosynthesis > methyltransferase (CGR) (2)

Cell wall organisation > pectin > homogalacturonan > biosynthesis > GAUT1:GAUT7 galacturonosyltransferase heterodimer (11):
PH02Gene02415, PH02Gene02840, PH02Gene03440, PH02Gene05143, PH02Gene05557, PH02Gene12390, PH02Gene19295, PH02Gene19531, PH02Gene22102, PH02Gene27603, PH02Gene42760

Cell wall organisation > pectin > homogalacturonan > biosynthesis > methyltransferase (QUA) (2):
PH02Gene00571, PH02Gene01904

Cell wall organisation > pectin > homogalacturonan > biosynthesis > methyltransferase (CGR) (2):
PH02Gene04088, PH02Gene28739
